Organism: Martinezella hainanensis. Proteins placed by automatic annotation (unreviewed entries).

Sub-pathway: CO(2) and NH(3) from urea (urease route)
Step 1 of 1: urease (EC 3.5.1.5). Genes: ureB (GA0061100_101819, A0A1C3U699), ureA (GA0061100_101821, A0A1C3U6B0), ureC (GA0061100_101816, A0A1C3U6I2)
  urea + 2 H2O + H(+) = hydrogencarbonate + 2 NH4(+) [RHEA:20557]

Pathway: urea degradation (nitrogen metabolism) in Martinezella hainanensis.
